EMBL GEMs Treponema bryantii NK4A124: genome-scale metabolic model of Treponema bryantii NK4A124
Built automatically with CarveMe from the RefSeq genome (Machado et al. 2018, PMID 30192979).

The model has 1231 reactions, 950 metabolites and 475 genes. Metabolites by compartment: cytosol 684, periplasm 138, extracellular space 128.
The model file names no subsystems; reactions are grouped by the subsystem or pathway that their identifiers have in BiGG, VMH, KEGG or MetaCyc, so a group may be only a fragment of its pathway.

Subsystems (reactions, genes):
- Exchange and demand reactions: 129, 0
- Cell Envelope Biosynthesis: 107, 30
- Glycerophospholipid metabolism: 94, 12
- Transport, Inner Membrane: 85, 32
- Nucleotide Salvage Pathway: 78, 50
- Cofactor and Prosthetic Group Biosynthesis: 77, 49
- Alternate Carbon Metabolism: 73, 68
- Transport: 65, 57
- Transport, Outer Membrane Porin: 55, 2
- Membrane Lipid Metabolism: 33, 7
- Transport, extracellular: 26, 8
- Murein Recycling: 24, 9
- Tyrosine, Tryptophan, and Phenylalanine Metabolism: 23, 26
- Purine and Pyrimidine Biosynthesis: 22, 20
- Glycolysis / Gluconeogenesis: 20, 22
- Arginine and proline metabolism: 18, 15
- Inorganic Ion Transport and Metabolism: 18, 6
- Methionine Metabolism: 16, 10
- Lipopolysaccharide Biosynthesis / Recycling: 15, 2
- Valine, leucine, and isoleucine metabolism: 14, 5
- Reactions with no subsystem: 14, 13
- Histidine metabolism: 12, 10
- Cysteine Metabolism: 11, 10
- Folate Metabolism: 11, 5
- Murein Biosynthesis: 11, 6
- Amino acids and related molecules: 10, 6
- Threonine and Lysine Metabolism: 10, 9
- Transport, Outer Membrane: 9, 2
- Citric Acid Cycle: 9, 5
- Alanine and Aspartate Metabolism: 8, 10
- Carbohydrates and related molecules: 8, 5
- Pentose phosphate pathway: 8, 9
- Pyruvate metabolism: 7, 8
- Glycine and Serine Metabolism: 7, 5
- Galactose metabolism: 6, 4
- Xylan Metabolism: 6, 3
- Aromatic Compounds Degradation, B Ketoadipate pathway: 5, 1
- Glutamate metabolism: 5, 5
- Amino Acid Metabolism: 5, 4
- Methylglyoxal Metabolism: 4, 4
- Fatty Acid Metabolism: 4, 0
- Oxidative Phosphorylation: 4, 2
- Lysine biosynthesis: 3, 2
- Nucleotide Metabolism: 3, 3
- Starch and sucrose metabolism: 3, 4
- Pyrimidine metabolism: 3, 4
- Fatty acid activation: 3, 4
- Central Metabolism: 3, 2
- Anaplerotic Reactions: 3, 5
- Tryptophan metabolism: 2, 2
- ATP-driven transport: 2, 3
- Aromatic Compound degradation: 2, 0
- Polyprenyl Metabolism: 2, 1
- Glucan Metabolism: 2, 2
- Laminarine Metabolism: 2, 2
- Vitamins and Cofactor Biosynthesis: 2, 1
- Sulfur metabolism: 2, 0
- NAD Metabolism: 2, 2
- Biomass and maintenance functions: 2, 3
- Riboflavin metabolism: 1, 1
- Propanoate metabolism: 1, 1
- Nucleotides: 1, 1
- Thiamine metabolism: 1, 0
- IMP Biosynthesis: 1, 1
- Glycerolipid metabolism: 1, 3
- Cellulose Metabolism: 1, 1
- Fatty Acid Degradation: 1, 3
- Glyoxylate Metabolism: 1, 0
- Glutathione metabolism: 1, 1
- Butanoate metabolism: 1, 0
- Fructose and mannose metabolism: 1, 1
- Photosynthesis: 1, 1
- Nicotinate and nicotinamide metabolism: 1, 1
- Purine metabolism: 1, 1
- Nitrogen metabolism: 1, 0
- Folate biosynthesis: 1, 0
- Respiration: 1, 1
- Alanine, aspartate and glutamate metabolism: 1, 1
- Oxidoreduction of electron transfer metabolites: 1, 0
- FUM transport: 1, 1
- Lipopolysaccharide biosynthesis: 1, 1
- Glycine, serine, alanine, and threonine metabolism: 1, 1
- UREA CYCLE: 1, 0

Biomass reaction Biomass reaction: 0.000215957 10-Formyltetrahydrofolate + 0.497466 L-Alanine + 0.000215957 S-Adenosyl-L-methionine + 0.286451 L-Arginine + 0.233442 L-Asparagine + 0.233442 L-Aspartate + 52.4155 ATP + 0.00504062 Calcium + 0.00504062 Chloride + 0.000557809 Coenzyme A + 9.68419e-05 Co2+ + 0.129292 CTP + 0.000686609 Cu2+ + 0.0886878 L-Cysteine + 0.0253397 DATP + 0.0261638 DCTP + 0.0261638 DGTP + 0.0253397 DTTP + 0.000215957 Flavin adenine dinucleotide oxidized + 0.00650293 Fe2+ + 0.00756142 Fe3+ + 0.254849 L-Glutamine + 0.254849 L-Glutamate + 0.59329 Glycine + 0.208303 GTP + 47.0666 H2O + 0.0917461 L-Histidine + 0.281354 L-Isoleucine + 0.189029 Potassium + 0.436303 L-Leucine + 0.332324 L-Lysine + 0.148832 L-Methionine + 0.00840103 Magnesium + 0.000215957 5,10-Methylenetetrahydrofolate + 0.000669178 Mn2+ + 9.68419e-05 Menaquinol 8 + 0.00177318 Nicotinamide adenine dinucleotide + 0.000432883 Nicotinamide adenine dinucleotide phosphate + 0.179414 L-Phenylalanine + 0.214074 L-Proline + 0.000215957 Pyridoxal 5'-phosphate + 0.000215957 Riboflavin + 0.208977 L-Serine + 0.004201 Sulfate + 0.000215957 5,6,7,8-Tetrahydrofolate + 0.000215957 Thiamine diphosphate + 0.245675 L-Threonine + 0.0550478 L-Tryptophan + 0.133541 L-Tyrosine + 0.0968419 Undecaprenyl-diphospho-N-acetylmuramoyl-(N-acetylglucosamine)-L-ala-D-glu-meso-2,6-diaminopimeloyl-D-ala-D-ala + 0.139553 UTP + 0.409798 L-Valine + 0.000330231 Zinc => 52.2462 ADP + 52.2462 H+ + 52.242 Phosphate + 0.749462 Diphosphate